A KEGG organism pathway
Organism: Adhaeribacter radiodurans (Prokaryotes > Bacteria > Bacteroidota > Adhaeribacter)
The steps and any description are KEGG's general ones. This genome's genes are matched to them by orthology.

## Reaction sequence 1 (genes listed for only part of it)
Step 1: Phosphoenolpyruvate => (2R)-O-Phospho-3-sulfolactate. (2R)-O-Phospho-3-sulfolactate <=> Sulfite + Phosphoenolpyruvate (R07476, EC 4.4.1.19). Catalysed by phosphosulfolactate synthase: HUW48_26315.
Step 2: (2R)-O-Phospho-3-sulfolactate => (2R)-3-Sulfolactate. (2R)-O-Phospho-3-sulfolactate + H2O <=> (2R)-3-Sulfolactate + Orthophosphate (R05789, EC 3.1.3.71). Catalysed by 2-phosphosulfolactate phosphatase: HUW48_07660.
Step 3: (2R)-3-Sulfolactate => 3-Sulfopyruvate. (2R)-3-Sulfolactate + NAD+ <=> 3-Sulfopyruvate + NADH + H+ (R07136, EC 1.1.1.337, 1.1.1.37). Catalysed by malate dehydrogenase: mdh (HUW48_04805); L-2-hydroxycarboxylate dehydrogenase (NAD+): HUW48_20385.
Step 4: 3-Sulfopyruvate => Sulfoacetaldehyde. Reaction R05774. No gene is listed for this step.
Step 5: Sulfoacetaldehyde => Coenzyme M. Reaction R09153. No gene is listed for this step.

## Reaction sequence 2 (genes listed for only part of it)
Step 1: D-Ribulose 5-phosphate + Formaldehyde <=> D-arabino-Hex-3-ulose 6-phosphate (R05338, EC 4.1.2.43). Catalysed by 3-hexulose-6-phosphate synthase: HUW48_11525.
Step 2: D-arabino-Hex-3-ulose 6-phosphate => D-Fructose 6-phosphate. Reaction R05339. No gene is listed for this step.
Step 3: D-Fructose 6-phosphate => D-Fructose 1,6-bisphosphate. ATP + D-Fructose 6-phosphate <=> ADP + D-Fructose 1,6-bisphosphate (R00756, EC 2.7.1.11). Catalysed by 6-phosphofructokinase 1: pfkA (HUW48_17645); 6-phosphofructokinase 2: HUW48_25935.
Step 4: D-Fructose 1,6-bisphosphate <=> D-Glyceraldehyde 3-phosphate. D-Fructose 1,6-bisphosphate <=> Glycerone phosphate + D-Glyceraldehyde 3-phosphate (R01068, EC 4.1.2.13). Catalysed by fructose-bisphosphate aldolase, class II: fbaA (HUW48_20695).

## Reaction sequence 3 (genes listed for only part of it)
Step 1: 3-Phospho-D-glycerate => 3-Phosphonooxypyruvate. 3-Phospho-D-glycerate + NAD+ <=> 3-Phosphonooxypyruvate + NADH + H+ (R01513, EC 1.1.1.95). Catalysed by D-3-phosphoglycerate dehydrogenase / 2-oxoglutarate reductase: serA (HUW48_05820), HUW48_07525.
Step 2: 3-Phosphonooxypyruvate => O-Phospho-L-serine. O-Phospho-L-serine + 2-Oxoglutarate <=> 3-Phosphonooxypyruvate + L-Glutamate (R04173, EC 2.6.1.52). Catalysed by phosphoserine aminotransferase: HUW48_05815.
Step 3: O-Phospho-L-serine => L-Serine. Reaction R00582. No gene is listed for this step.

## Further reactions
Glycine => L-Serine. 5,10-Methylenetetrahydrofolate + Glycine + H2O <=> Tetrahydrofolate + L-Serine (R00945, EC 2.1.2.1). Catalysed by glycine hydroxymethyltransferase: HUW48_24310.
2-Phospho-D-glycerate <=> Phosphoenolpyruvate. 2-Phospho-D-glycerate <=> Phosphoenolpyruvate + H2O (R00658, EC 4.2.1.11). Catalysed by enolase 1/2/3: eno (HUW48_20400).
Phosphoenolpyruvate => Oxaloacetate. Orthophosphate + Oxaloacetate <=> H2O + Phosphoenolpyruvate + CO2 (R00345, EC 4.1.1.31). Catalysed by phosphoenolpyruvate carboxylase: HUW48_10515.
Oxaloacetate => (S)-Malate. (S)-Malate + NAD+ <=> Oxaloacetate + NADH + H+ (R00342, EC 1.1.1.37). Catalysed by malate dehydrogenase: mdh.
Acetate <=> Acetyl phosphate. ATP + Acetate <=> ADP + Acetyl phosphate (R00315, EC 2.7.2.1). Catalysed by acetate kinase: HUW48_18350.
Acetyl phosphate <=> Acetyl-CoA. Acetyl-CoA + Orthophosphate <=> CoA + Acetyl phosphate (R00230, EC 2.3.1.8). Catalysed by phosphate acetyltransferase: pta (HUW48_18355).
Acetate <=> Acetyl-CoA. ATP + Acetate + CoA <=> AMP + Diphosphate + Acetyl-CoA (R00235, EC 6.2.1.1). Catalysed by acetyl-CoA synthetase: acs (HUW48_08575).
D-Fructose 1,6-bisphosphate => D-Fructose 6-phosphate. D-Fructose 1,6-bisphosphate + H2O <=> D-Fructose 6-phosphate + Orthophosphate (R00762, EC 3.1.3.11). Catalysed by fructose-1,6-bisphosphatase I: fbp (HUW48_03175).
L-Serine => 5,10-Methylenetetrahydromethanopterin. L-Serine + 5,6,7,8-Tetrahydromethanopterin <=> 5,10-Methylenetetrahydromethanopterin + Glycine + H2O (R09099, EC 2.1.2.1). Catalysed by glycine hydroxymethyltransferase: HUW48_24310.
2-Phospho-D-glycerate <=> 3-Phospho-D-glycerate (R01518, EC 5.4.2.11, 5.4.2.12). Catalysed by 2,3-bisphosphoglycerate-dependent phosphoglycerate mutase: HUW48_07015; 2,3-bisphosphoglycerate-independent phosphoglycerate mutase: HUW48_24455.

Name of this pathway: Methane metabolism - Adhaeribacter radiodurans
KEGG pathway add00680
Class: Metabolism > Energy metabolism
